Chromatin organisation > DNA methylation > RNA-directed DNA methylation (RdDM) pathway > endoribonuclease (DCL3)
Trifolium pratense, MapMan bin assignment (PLAZA 5.0)

Identifier: 12.5.1.8
Parent bin: Chromatin organisation > DNA methylation > RNA-directed DNA methylation (RdDM) pathway

Genes assigned to this bin (1):
- TPR.G3571
